MapMan bin: Protein modification > phosphorylation > TKL protein kinase superfamily > G-Lectin protein kinase families
Species: Lupinus albus
Database: MapMan bin assignment (PLAZA 5.0)
Identifier: 18.4.1.24
Parent bin: Protein modification > phosphorylation > TKL protein kinase superfamily
Child terms with annotated genes: Protein modification > phosphorylation > TKL protein kinase superfamily > G-Lectin protein kinase families > protein kinase (SD-1) (24); Protein modification > phosphorylation > TKL protein kinase superfamily > G-Lectin protein kinase families > protein kinase (SD-2) (11)

Protein modification > phosphorylation > TKL protein kinase superfamily > G-Lectin protein kinase families > protein kinase (SD-1) (24):
- Lalb_Chr03g0030291
- Lalb_Chr03g0030301
- Lalb_Chr03g0040591
- Lalb_Chr05g0218071
- Lalb_Chr05g0218091
- Lalb_Chr07g0194311
- Lalb_Chr07g0194401
- Lalb_Chr12g0209971
- Lalb_Chr14g0366491
- Lalb_Chr15g0090161
- Lalb_Chr16g0383331
- Lalb_Chr18g0058991
- Lalb_Chr18g0059021
- Lalb_Chr19g0134591
- Lalb_Chr19g0134601
- Lalb_Chr19g0135591
- Lalb_Chr20g0110051
- Lalb_Chr20g0110131
- Lalb_Chr20g0122461
- Lalb_Chr20g0122471
- Lalb_Chr20g0122481
- Lalb_Chr20g0122501
- Lalb_Chr20g0122511
- Lalb_Chr20g0122521

Protein modification > phosphorylation > TKL protein kinase superfamily > G-Lectin protein kinase families > protein kinase (SD-2) (11):
Lalb_Chr01g0009931, Lalb_Chr03g0039001, Lalb_Chr12g0197761, Lalb_Chr19g0129711, Lalb_Chr19g0129721, Lalb_Chr20g0121531, Lalb_Chr21g0305331, Lalb_Chr23g0267331, Lalb_Chr23g0268501, Lalb_Chr23g0270951, Lalb_Chr25g0287391
